# Cell cycle organisation > organelle division > plastid division > thylakoid integrity regulatory factor (FZL)

Organism: Glycine max
Source: MapMan bin assignment (PLAZA 5.0)

Genes assigned to this bin (3):
- Glyma.18G167550
- LOC100785233 (probable transmembrane GTPase FZO-like, chloroplastic)
- LOC100808213 (probable transmembrane GTPase FZO-like, chloroplastic)

Identifier: 13.6.1.7
Parent bin: Cell cycle organisation > organelle division > plastid division
